Carbon fixation in photosynthetic organisms - Denitrovibrio acetiphilus
KEGG pathway dap00710
Organism: Denitrovibrio acetiphilus (Prokaryotes > Bacteria > Deferribacterota > Denitrovibrio)
The steps and any description are KEGG's general ones. This genome's genes are matched to them by orthology.
Class: Metabolism > Energy metabolism

## CAM (Crassulacean acid metabolism), light (module M00169, complete in this genome)
1. (S)-Malate <=> Pyruvate + CO2. (S)-Malate + NADP+ <=> Pyruvate + CO2 + NADPH + H+ (R00216, EC 1.1.1.40). Catalysed by malate dehydrogenase (oxaloacetate-decarboxylating)(NADP+): Dacet_1531.
2. Pyruvate => Phosphoenolpyruvate. ATP + Pyruvate + Orthophosphate <=> AMP + Phosphoenolpyruvate + Diphosphate (R00206, EC 2.7.9.1). Catalysed by pyruvate, orthophosphate dikinase: Dacet_2811.

## Reductive pentose phosphate cycle (Calvin cycle) (module M00165, partly present)
1. CO2 + D-Ribulose 1,5-bisphosphate => 3-Phospho-D-glycerate. Reaction R00024. No gene is listed for this step.
2. 3-Phospho-D-glycerate => 3-Phospho-D-glyceroyl phosphate. ATP + 3-Phospho-D-glycerate <=> ADP + 3-Phospho-D-glyceroyl phosphate (R01512, EC 2.7.2.3). Catalysed by phosphoglycerate kinase: Dacet_2916.
3. 3-Phospho-D-glyceroyl phosphate => D-Glyceraldehyde 3-phosphate. D-Glyceraldehyde 3-phosphate + Orthophosphate + NAD+ <=> 3-Phospho-D-glyceroyl phosphate + NADH + H+ (R01061, EC 1.2.1.12). Catalysed by glyceraldehyde 3-phosphate dehydrogenase (phosphorylating): Dacet_0263, Dacet_2917, Dacet_1563.
4. D-Glyceraldehyde 3-phosphate <=> Glycerone phosphate (R01015, EC 5.3.1.1). Catalysed by triosephosphate isomerase (TIM): Dacet_2978.
5. D-Glyceraldehyde 3-phosphate + Glycerone phosphate => D-Fructose 1,6-bisphosphate. D-Fructose 1,6-bisphosphate <=> Glycerone phosphate + D-Glyceraldehyde 3-phosphate (R01068, EC 4.1.2.13). Catalysed by fructose-bisphosphate aldolase, class II: Dacet_2524.
6. D-Fructose 1,6-bisphosphate => D-Fructose 6-phosphate. D-Fructose 1,6-bisphosphate + H2O <=> D-Fructose 6-phosphate + Orthophosphate (R00762, EC 3.1.3.11). Catalysed by fructose-1,6-bisphosphatase I: Dacet_1522.
7. D-Fructose 6-phosphate + D-Glyceraldehyde 3-phosphate <=> D-Erythrose 4-phosphate + D-Xylulose 5-phosphate (R01067, EC 2.2.1.1). Catalysed by transketolase: Dacet_2924.
8. D-Erythrose 4-phosphate + Glycerone phosphate => Sedoheptulose 1,7-bisphosphate. Sedoheptulose 1,7-bisphosphate <=> Glycerone phosphate + D-Erythrose 4-phosphate (R01829, EC 4.1.2.13). Catalysed by fructose-bisphosphate aldolase, class II: Dacet_2524.
9. From the product of step 7: D-Erythrose 4-phosphate + D-Fructose 6-phosphate => Sedoheptulose 7-phosphate + D-Glyceraldehyde 3-phosphate. Sedoheptulose 7-phosphate + D-Glyceraldehyde 3-phosphate <=> D-Erythrose 4-phosphate + D-Fructose 6-phosphate (R08575, EC 2.2.1.2). Catalysed by transaldolase: Dacet_0039.
10. From the product of step 8: Sedoheptulose 1,7-bisphosphate => Sedoheptulose 7-phosphate. Reaction R01845. No gene is listed for this step.
11. Sedoheptulose 7-phosphate + D-Glyceraldehyde 3-phosphate <=> D-Ribose 5-phosphate + D-Xylulose 5-phosphate (R01641, EC 2.2.1.1). Catalysed by transketolase: Dacet_2924.
12. D-Ribose 5-phosphate <=> D-Ribulose 5-phosphate (R01056, EC 5.3.1.6). Catalysed by ribose 5-phosphate isomerase B: Dacet_1918.
13. From the product of step 11: D-Xylulose 5-phosphate => D-Ribulose 5-phosphate. D-Ribulose 5-phosphate <=> D-Xylulose 5-phosphate (R01529, EC 5.1.3.1). Catalysed by ribulose-phosphate 3-epimerase: Dacet_0440.
14. D-Ribulose 5-phosphate => D-Ribulose 1,5-bisphosphate. Reaction R01523. No gene is listed for this step.

## Further reactions
* Oxaloacetate => (S)-Malate. (S)-Malate + NAD+ <=> Oxaloacetate + NADH + H+ (R00342, EC 1.1.1.37). Catalysed by malate dehydrogenase: Dacet_2346.
* Oxaloacetate => Phosphoenolpyruvate. ATP + Oxaloacetate <=> ADP + Phosphoenolpyruvate + CO2 (R00341, EC 4.1.1.49). Catalysed by phosphoenolpyruvate carboxykinase (ATP): Dacet_0855.

## Modules complete in this genome
* CAM (Crassulacean acid metabolism), light (M00169)
